Organism: Colletotrichum sojae. Proteins placed by automatic annotation (unreviewed entries).

Sub-pathway: L-tryptophan from chorismate
Step 4 of 5: indole-3-glycerol-phosphate synthase (EC 4.1.1.48); phosphoribosylanthranilate isomerase (EC 5.3.1.24); anthranilate synthase (EC 4.1.3.27). Genes: CSOJ01_13692 (A0A8H6ISF4)
  1-(2-carboxyphenylamino)-1-deoxy-D-ribulose 5-phosphate + H(+) = (1S,2R)-1-C-(indol-3-yl)glycerol 3-phosphate + CO2 + H2O [RHEA:23476]
  N-(5-phospho-beta-D-ribosyl)anthranilate = 1-(2-carboxyphenylamino)-1-deoxy-D-ribulose 5-phosphate [RHEA:21540]
  chorismate + L-glutamine = anthranilate + pyruvate + L-glutamate + H(+) [RHEA:21732]
Step 5 of 5: tryptophan synthase (EC 4.2.1.20). Genes: CSOJ01_05857 (A0A8H6JEF5)
  (1S,2R)-1-C-(indol-3-yl)glycerol 3-phosphate + L-serine = D-glyceraldehyde 3-phosphate + L-tryptophan + H2O [RHEA:10532]

Not placed at a step:
Other members. Genes: CSOJ01_00997 (A0A8H6JV56)

Pathway: L-tryptophan biosynthesis (amino-acid biosynthesis) in Colletotrichum sojae.
